Methionine and cysteine metabolism in Escherichia fergusonii ATCC 35469
Subsystem of AGORA2 Escherichia fergusonii ATCC 35469, a genome-scale metabolic model of Escherichia fergusonii ATCC 35469, version 2.01. It holds 26 reactions and 26 genes.

1. Methyltransferase, EC 2.1.1.-
   5 Methyltetrahydropteroyltri L glutamate + S-Adenosyl-L-homocysteine + proton <=> S-Adenosyl-L-methionine + Tetrahydropteroyltri L glutamate  (cytosol)
   Genes: g.2499.peg.2324

2. S-adenosylhomocysteine nucleosidase reversible, EC 3.2.2.9
   S-Adenosyl-L-homocysteine + Water <=> Adenine + S-Ribosyl-L-homocysteine  (cytosol)
   Genes: g.2499.peg.531 and g.2499.peg.531

3. S-ribosylhomocysteine cleavage enzyme, EC 4.4.1.21
   S-Ribosyl-L-homocysteine => 4,5-dihydroxy-2,3-pentanedione + L-homocysteine  (cytosol)
   Genes: g.2499.peg.3182

4. Cystathionine Beta-Synthase, EC 4.2.1.22
   L-homocysteine + L-serine => L-cystathionine + Water  (cytosol)
   Genes: 585054.5.721_7.peg or 585054.5.728_5.peg

5. cystathionine b-lyase, EC 4.4.1.8
   L-cystathionine + Water => L-homocysteine + Ammonium + Pyruvate  (cytosol)
   Genes: 585054.5.2849_18.peg

6. Methionine Synthase, EC 2.1.1.13
   5-Methyltetrahydrofolate + L-homocysteine => proton + L-methionine + 5,6,7,8-Tetrahydrofolate  (cytosol)
   Genes: 585054.5.3908.peg

7. Methionine Adenosyltransferase, EC 2.5.1.6
   ATP + Water + L-methionine => S-Adenosyl-L-methionine + hydrogenphosphate + Diphosphate  (cytosol)
   Genes: g.2499.peg.1524

8. methionine g lyase, EC 4.4.1.11
   Water + L-methionine => 2-Oxobutanoate + Methanethiol + Ammonium  (cytosol)
   Genes: g.2499.peg.634

9. L-methionine-S-oxide reductase, reversible, EC 1.8.4.13, 1.8.4.14
   L-Methionine Sulfoxide + Reduced thioredoxin <=> Water + L-methionine + Oxidized thioredoxin  (cytosol)
   Genes: g.2499.peg.3257

10. cysteine synthase (Thiosulfate), EC 2.5.1.47
   O-Acetyl-L-serine + Reduced thioredoxin + thiosulfate(2-) <=> Acetate + L-cysteine + proton + Sulfite + Oxidized thioredoxin  (cytosol)
   Genes: 585054.5.peg.721 or 585054.5.peg.728

11. Cysteine Desulfhydrase, EC 4.4.1.1
   L-cysteine + Water => Hydrogen sulfide + Ammonium + Pyruvate  (cytosol)
   Genes: g.2499.peg.2787

12. cysteine synthase, EC 2.5.1.47
   O-Acetyl-L-serine + Hydrogen sulfide => Acetate + L-cysteine + proton  (cytosol)
   Genes: 585054.5.721_7.peg or 585054.5.728_5.peg

13. Cysteine racemase
   L-cysteine <=> D-Cysteine  (cytosol)

14. D-cysteine desulfhydrase
   D-Cysteine + Water <=> Hydrogen sulfide + Ammonium + Pyruvate  (cytosol)

15. O-succinylhomoserine lyase (H2S), irreversible, EC 4.2.99.9
   Hydrogen sulfide + O-Succinyl-L-homoserine => proton + L-homocysteine + Succinate  (cytosol)
   Genes: 585054.5.peg.3678

16. 5 methyltetrahydropteroyltriglutamate homocysteine S methyltransferase, EC 2.1.1.14
   5 Methyltetrahydropteroyltri L glutamate + L-homocysteine => L-methionine + Tetrahydropteroyltri L glutamate  (cytosol)
   Genes: 585054.5.3542_18.peg

17. O-succinylhomoserine lyase reversible, EC 4.2.99.9
   L-cysteine + O-Succinyl-L-homoserine <=> L-cystathionine + proton + Succinate  (cytosol)
   Genes: 585054.5.peg.3678

18. O-Acetyl-L-homoserine succinate-lyase (adding cysteine), EC 2.5.1.48
   O-Acetyl-L-homoserine + L-cysteine => Acetate + L-cystathionine + proton  (cytosol)
   Genes: 585054.5.3678.peg

19. homoserine O-succinyltransferase, EC 2.3.1.46
   L-homoserine + Succinyl-CoA => Coenzyme A + O-Succinyl-L-homoserine  (cytosol)
   Genes: 585054.5.3902.peg

20. O-succinylhomoserine lyase (elimination)
   Water + O-Succinyl-L-homoserine => 2-Oxobutanoate + proton + Ammonium + Succinate  (cytosol)
   Genes: g.2499.peg.2300

21. 3-Mercaptolactate:NAD+ Oxidoreductase, EC 1.1.1.27
   3-Mercaptolactate + Nicotinamide adenine dinucleotide <=> proton + 3-mercaptopyruvate + Nicotinamide adenine dinucleotide - reduced  (cytosol)
   Genes: g.2499.peg.2019

22. 3-Mercaptopyruvate Sulfurtransferase, EC 2.8.1.2
   hydrogen cyanide + 3-mercaptopyruvate => proton + Pyruvate + thiocyanate  (cytosol)
   Genes: g.2499.peg.1612

23. RE3009C
   Phosphoadenosine phosphosulfate + Reduced thioredoxin => 2 proton + adenosine 3,5-bismonophosphate(4-) + Sulfite + Oxidized thioredoxin  (cytosol)
   Genes: g.2499.peg.2835 and unknown gene

24. Serine acetyltransferase (EC 2.3.1.30)
   Acetyl-CoA + L-serine => O-Acetyl-L-serine + Coenzyme A  (cytosol)
   Genes: 585054.5.3479_1.peg

25. 2-keto-4-methylthiobutyrate transamination, EC 2.6.1.5, 2.6.1.57
   2-keto-4-methylthiobutyrate + L-glutamate => 2-Oxoglutarate + L-methionine  (cytosol)
   Genes: g.2499.peg.1839 or g.2499.peg.4150

26. L-Serine Ammonia-Lyase Ec:4.3.1.17
   L-serine => Ammonium + Pyruvate  (cytosol)
   Genes: (g.2499.peg.964 or g.2499.peg.1726) and (g.2499.peg.964 or g.2499.peg.1726)

Genes: g.2499.peg.2324, g.2499.peg.531, g.2499.peg.2787, 585054.5.721_7.peg, 585054.5.728_5.peg, 585054.5.peg.721, 585054.5.peg.728, 585054.5.2849_18.peg, 585054.5.3902.peg, g.2499.peg.2019, g.2499.peg.1612, g.2499.peg.1524, 585054.5.3678.peg, g.2499.peg.634, 585054.5.3908.peg, g.2499.peg.3257, 585054.5.3542_18.peg, g.2499.peg.2835, g.2499.peg.3182, 585054.5.3479_1.peg, 585054.5.peg.3678, g.2499.peg.2300, g.2499.peg.1839, g.2499.peg.4150, g.2499.peg.964, g.2499.peg.1726